Organism: Tsukamurella paurometabola DSM 20162. Proteins placed by automatic annotation (unreviewed entries).

Sub-pathway: L-homocysteine from O-succinyl-L-homoserine
Step 1 of 1. Genes: metZ (Tpau_0536, D5USB0)
  O-succinyl-L-homoserine + hydrogen sulfide = L-homocysteine + succinate [RHEA:27826]

Sub-pathway: L-homoserine from L-aspartate
Step 1 of 3: aspartate kinase (EC 2.7.2.4). Genes: Tpau_3982 (D5UN58)
  L-aspartate + ATP = 4-phospho-L-aspartate + ADP [RHEA:23776]
Step 2 of 3: aspartate-semialdehyde dehydrogenase (EC 1.2.1.11). Genes: asd (Tpau_3981, D5UN57)
  L-aspartate 4-semialdehyde + phosphate + NADP(+) = 4-phospho-L-aspartate + NADPH + H(+) [RHEA:24284]
Step 3 of 3: homoserine dehydrogenase (EC 1.1.1.3). Genes: Tpau_1230 (D5UW54)
  L-homoserine + NAD(+) = L-aspartate 4-semialdehyde + NADH + H(+) [RHEA:15757]
  L-homoserine + NADP(+) = L-aspartate 4-semialdehyde + NADPH + H(+) [RHEA:15761]

Sub-pathway: L-methionine from L-homocysteine (MetH route)
Step 1 of 1: methionine synthase (EC 2.1.1.13). Genes: Tpau_2144 (D5UPJ9)
  (6S)-5-methyl-5,6,7,8-tetrahydrofolate + L-homocysteine = (6S)-5,6,7,8-tetrahydrofolate + L-methionine [RHEA:11172]

Sub-pathway: O-acetyl-L-homoserine from L-homoserine
Step 1 of 1: homoserine O-acetyltransferase (EC 2.3.1.31). Genes: metXA (Tpau_0944, D5UUK6)
  L-homoserine + acetyl-CoA = O-acetyl-L-homoserine + CoA [RHEA:13701]

Pathway: L-methionine biosynthesis via de novo pathway (amino-acid biosynthesis) in Tsukamurella paurometabola DSM 20162.
